Benzoate degradation in Fumia xinanensis
Subsystem of 2763659.3 (emmamglass/ProbioticsAndWomensHealth), a genome-scale metabolic model of Fumia xinanensis. It holds 6 reactions and 6 genes.
The model file names no subsystems; reactions are grouped by the subsystem or pathway that their identifiers have in BiGG, VMH, KEGG or MetaCyc, so a group may be only a fragment of its pathway.
Gene identifiers with a prefix, such as brk:CWS35_13530, appear to be sequence matches in KEGG and can belong to other species.

1. 2-Hydroxy-4-oxobutane-1,2,4-tricarboxylate 2,3-hydro-lyase, EC 4.2.1.83
   4-Carboxy-4-hydroxy-2-oxoadipate ⇌ 4-Oxalomesaconate + H2O  (cytosol)
   Genes: brk:CWS35_13530 or pse:NH8B_3548

2. 4-Carboxymuconolactone carboxy-lyase, EC 4.1.1.44
   4-Carboxymuconolactone + H+ → 3-oxoadipate-enol-lactone + CO2  (cytosol)
   Genes: vbc:C5Q97_18630 or fpla:A4U99_11795 or rsc:RCFBP_11121

3. 4-Hydroxy-4-Methyl-2-Oxoglutarate Pyruvate-Lyase (Pyruvate-Forming), EC 4.1.3.17
   Parapyruvate ⇌ 2 Pyruvate  (cytosol)
   Genes: pnp:IJ22_46450

4. 4-Carboxy-4-Hydroxy-2-Oxoadipate Oxaloacetate-Lyase (Pyruvate-Forming), EC 4.1.3.17
   4-Carboxy-4-hydroxy-2-oxoadipate ⇌ Pyruvate + Oxaloacetate  (cytosol)
   Genes: pnp:IJ22_46450

5. Catechol:oxygen 2,3-oxidoreductase(decyclizing), EC 1.13.11.2
   Catechol + O2 → 2-Hydroxymuconic semialdehyde + H+  (cytosol)

6. 2-Hydroxymuconate-Semialdehyde Formylhydrolase, EC 3.7.1.9
   H2O + 2-Hydroxymuconic semialdehyde → Oxopent-4-enoate + Formate + H+  (cytosol)